KBase model GCF_000223395.1: Fatty acid biosynthesis
Organism: Pyrolobus fumarii 1A
14 reactions and 3 genes.
The model file names no subsystems; reactions are grouped by the subsystem or pathway that their identifiers have in BiGG, VMH, KEGG or MetaCyc, so a group may be only a fragment of its pathway.

1. (3R)-3-Hydroxypalmitoyl-[acyl-carrier-protein]:NADP+ oxidoreductase (rxn05336_c0), EC 1.1.1.100, 2.3.1.85, 2.3.1.86
   NADP + R-3-hydroxypalmitoyl-acyl-carrierprotein- <=> NADPH + 3-oxohexadecanoyl-acp  (cytosol)
   Genes: PYRFU_RS05590 and PYRFU_RS00350

2. (3R)-3-Hydroxydodecanoyl-[acyl-carrier-protein]:NADP+ oxidoreductase (rxn05340_c0), EC 1.1.1.100, 2.3.1.85, 2.3.1.86
   NADP + D-3-Hydroxydodecanoyl-[acp] <=> NADPH + 3-oxododecanoyl-acp  (cytosol)
   Genes: PYRFU_RS05590 and PYRFU_RS00350

3. (3R)-3-Hydroxydecanoyl-[acyl-carrier-protein]:NADP+ oxidoreductase (rxn05338_c0), EC 1.1.1.100, 2.3.1.85, 2.3.1.86
   NADP + (R)-3-Hydroxydecanoyl-[acyl-carrier protein] <=> NADPH + H+ + 3-oxodecanoyl-acp  (cytosol)
   Genes: PYRFU_RS05590 and PYRFU_RS00350

4. (3R)-3-Hydroxyhexanoyl-[acyl-carrier-protein]:NADP+ oxidoreductase (rxn05337_c0), EC 1.1.1.100, 2.3.1.85, 2.3.1.86
   NADP + D-3-Hydroxyhexanoyl-[acp] <=> NADPH + 3-Oxohexanoyl-[acp]  (cytosol)
   Genes: PYRFU_RS05590 and PYRFU_RS00350

5. fatty-acid--CoA ligase (hexadecenoate), peroxisomal (rxn09450_c0)
   ATP + CoA + hexadecenoate => PPi + AMP + Hexadecenoyl-CoA  (cytosol)
   Genes: PYRFU_RS04005

6. (3R)-3-Hydroxybutanoyl-[acyl-carrier protein]:NADP+ oxidoreductase (rxn05339_c0), EC 1.1.1.100, 2.3.1.85, 2.3.1.86
   NADP + (R)-3-Hydroxybutanoyl-[acyl-carrier protein] <=> NADPH + Acetoacetyl-ACP  (cytosol)
   Genes: PYRFU_RS05590 and PYRFU_RS00350

7. Acyl-[acyl-carrier-protein]:malonyl-[acyl-carrier-protein] C-acyltransferase (decarboxylating) (rxn05347_c0), EC 2.3.1.179, 2.3.1.180, 2.3.1.41
   CO2 + Acetoacetyl-ACP + ACP => Malonyl-acyl-carrierprotein- + Acetyl-ACP  (cytosol)

8. dodecanoyl-[acyl-carrier-protein]:malonyl-[acyl-carrier-protein] C-acyltransferase (decarboxylating) (rxn05345_c0), EC 2.3.1.179, 2.3.1.180, 2.3.1.41
   Dodecanoyl-ACP + Malonyl-acyl-carrierprotein- => CO2 + 3-oxotetradecanoyl-acp + ACP  (cytosol)

9. (3R)-3-Hydroxytetradecanoyl-[acyl-carrier-protein]:NADP+ oxidoreductase (rxn05342_c0), EC 1.1.1.100, 2.3.1.85, 2.3.1.86
   NADP + HMA <=> NADPH + 3-oxotetradecanoyl-acp  (cytosol)
   Genes: PYRFU_RS05590 and PYRFU_RS00350

10. fatty-acyl-ACP synthase (n-C14:0ACP), mitochondrial (rxn09436_c0)
   H2O + 2 NADP + CO2 + Myristoyl-ACP + ACP => 2 NADPH + 2 H+ + Dodecanoyl-ACP + Malonyl-acyl-carrierprotein-  (cytosol)

11. fatty-acyl-ACP synthase (n-C16:1ACP), mitochondrial (rxn09430_c0)
   3 H2O + 3 NADP + CO2 + ACP + Hexadecenoyl-ACP => 3 NADPH + O2 + 2 H+ + Myristoyl-ACP + Malonyl-acyl-carrierprotein-  (cytosol)

12. fatty-acyl-ACP hydrolase (rxn09456_c0), EC 3.1.2.14
   ocdca + ACP => H2O + Octadecanoyl-ACP  (cytosol)

13. Palmitate:CoA ligase (AMP-forming) (rxn00947_c0), EC 6.2.1.3
   ATP + CoA + Palmitate => PPi + AMP + H+ + Palmitoyl-CoA  (cytosol)
   Genes: PYRFU_RS04005

14. (3R)-3-Hydroxyoctanoyl-[acyl-carrier-protein]:NADP+ oxidoreductase (rxn05341_c0), EC 1.1.1.100, 2.3.1.85, 2.3.1.86
   NADP + (R)-3-Hydroxyoctanoyl-[acyl-carrier protein] <=> NADPH + H+ + 3-oxooctanoyl-acp  (cytosol)
   Genes: PYRFU_RS05590 and PYRFU_RS00350